Organism: Oryza brachyantha
Source: MapMan bin assignment (PLAZA 5.0)

Genes assigned to this bin (2):
- LOC102715691 (chitinase-like protein 1)
- OB08G27720

MapMan bin: Cell wall organisation > cellulose > cellulose-hemicellulose network assembly > regulatory protein (CTL)
Identifier: 21.1.2.1
Parent bin: Cell wall organisation > cellulose > cellulose-hemicellulose network assembly
